EMBL GEMs Verrucosispora sediminis CGMCC 4 3550: genome-scale metabolic model of Verrucosispora sediminis CGMCC 4 3550
Built automatically with CarveMe from the RefSeq genome (Machado et al. 2018, PMID 30192979).

The model has 1516 reactions, 1080 metabolites and 925 genes. Metabolites by compartment: cytosol 835, extracellular space 129, periplasm 116.
The model file names no subsystems; reactions are grouped by the subsystem or pathway that their identifiers have in BiGG, VMH, KEGG or MetaCyc, so a group may be only a fragment of its pathway.

Subsystems (reactions, genes):
- Exchange and demand reactions: 132, 0
- Cell Envelope Biosynthesis: 116, 59
- Cofactor and Prosthetic Group Biosynthesis: 112, 111
- Nucleotide Salvage Pathway: 94, 71
- Alternate Carbon Metabolism: 90, 99
- Transport, Inner Membrane: 89, 51
- Glycerophospholipid metabolism: 81, 18
- Transport: 69, 69
- Membrane Lipid Metabolism: 51, 24
- Arginine and proline metabolism: 36, 40
- Transport, Outer Membrane Porin: 29, 1
- Inorganic Ion Transport and Metabolism: 29, 23
- Murein Recycling: 25, 9
- Transport, extracellular: 24, 19
- Reactions with no subsystem: 22, 13
- Purine and Pyrimidine Biosynthesis: 21, 21
- Methionine Metabolism: 20, 14
- Glycolysis / Gluconeogenesis: 20, 30
- Tyrosine, Tryptophan, and Phenylalanine Metabolism: 20, 23
- Valine, leucine, and isoleucine metabolism: 19, 21
- Oxidative Phosphorylation: 18, 36
- Aromatic Compounds Degradation, Toluene Pathway: 17, 6
- Histidine metabolism: 16, 18
- Pyruvate metabolism: 14, 20
- Threonine and Lysine Metabolism: 13, 20
- Folate Metabolism: 13, 14
- Vitamins and Cofactor Biosynthesis: 12, 11
- Membrane Metabolism: 12, 3
- Carbohydrates and related molecules: 11, 5
- PHAs Metabolism: 10, 2
- Aromatic Compounds Degradation, B Ketoadipate pathway: 10, 10
- Pentose phosphate pathway: 10, 12
- Citric Acid Cycle: 9, 13
- Cysteine Metabolism: 9, 22
- Glycine and Serine Metabolism: 9, 12
- Anaplerotic Reactions: 8, 9
- Transport, Outer Membrane: 7, 1
- Amino acids and related molecules: 7, 5
- Murein Biosynthesis: 7, 5
- Tyrosine metabolism: 6, 3
- Redox Metabolism: 6, 5
- Sulfur metabolism: 6, 3
- Lysine metabolism: 6, 4
- Fatty acid activation: 6, 7
- Xylan Metabolism: 6, 4
- Lipids: 5, 5
- Alanine and Aspartate Metabolism: 5, 10
- Fatty Acid Metabolism: 5, 2
- Valine, leucine and isoleucine degradation: 5, 3
- Central Metabolism: 5, 9
- Pentose and glucuronate interconversions: 4, 3
- Butanoate metabolism: 4, 3
- TCA cycle: 4, 6
- Amino Acid Metabolism: 4, 7
- Methylglyoxal Metabolism: 4, 8
- Polyprenyl Metabolism: 4, 1
- Glutamate metabolism: 4, 6
- 4 hydroxyphenylacetate catabolism: 3, 2
- Fatty Acid Degradation: 3, 8
- Propanoate metabolism: 3, 5
- Glycine, serine and threonine metabolism: 3, 5
- Starch and sucrose metabolism: 3, 3
- Aromatic Compound degradation: 3, 3
- Pyrimidine metabolism: 3, 2
- Phosphate and sulfur: 3, 1
- Membrane bioenergetics: 3, 4
- Galactose metabolism: 3, 1
- Nitrogen metabolism: 3, 2
- Glycine, serine, alanine, and threonine metabolism: 3, 5
- Mannan Metabolism: 3, 1
- NAD Metabolism: 3, 2
- Nucleotides and nucleic acids: 2, 0
- Nucleotide Metabolism: 2, 2
- Nucleotides: 2, 3
- Purine synthesis: 2, 1
- Thiamine metabolism: 2, 1
- Purine metabolism: 2, 1
- Glycerolipid metabolism: 2, 3
- Other Amino Acid Metabolism: 2, 1
- Riboflavin metabolism: 2, 3
- Energy Metabolism: 2, 1
- Glucan Metabolism: 2, 2
- Glyoxylate and dicarboxylate metabolism: 2, 2
- Glyoxylate Metabolism: 2, 2
- Channel-type facilitator: 2, 6
- Laminarine Metabolism: 2, 2
- Fructose and mannose metabolism: 2, 3
- Sugar Metabolism: 2, 2
- Biomass and maintenance functions: 2, 3
- Gluconeogenesis: 2, 5
- Respiration: 2, 2
- Benzoate degradation: 1, 2
- Aminosugars metabolism: 1, 1
- Coenzymes and prosthetic groups: 1, 1
- IMP Biosynthesis: 1, 3
- 1 2 Propanediol Catabolism: 1, 1
- Ubiquinone Biosynthesis: 1, 1
- Starch metabolism: 1, 1
- Alternate Carbon and Nitrogen source, Amines and Polyamines Metabolism: 1, 2
- Folate biosynthesis: 1, 0
- UTP/CTP de novo Synthesis: 1, 1
- Phenylacetyl-CoA pathway: 1, 3
- Respiratory chain: 1, 2
- One carbon pool by folate: 1, 1
- Glycogen Metabolism: 1, 1
- Calvin cycle/Pentose phosphate pathway: 1, 1
- Glutathione metabolism: 1, 1
- Terpenoid backbone biosynthesis: 1, 1
- Inositol phosphate metabolism: 1, 1
- Nicotinate and nicotinamide metabolism: 1, 1
- Other: 1, 0
- Photorespiration/Glyoxylate Degredation: 1, 0
- Phenylalanine metabolism: 1, 5
- CoA Biosynthesis: 1, 1
- Vitamin B6 metabolism: 1, 1
- Pyridoxine Metabolism: 1, 1
- Raffinose Metabolism: 1, 1
- Secondary transporters: 1, 0
- Cofactor Metabolism: 1, 1
- Oxidoreduction of electron transfer metabolites: 1, 1
- Lipopolysaccharide biosynthesis: 1, 1
- Cofactor and Prosthetic Group Metabolism: 1, 3
- ATP-driven transport: 1, 10
- Tryptophan metabolism: 1, 4
- Aminosugar metabolism: 1, 1

Biomass reaction Biomass reaction: 0.000215957 10-Formyltetrahydrofolate + 0.497466 L-Alanine + 0.000215957 S-Adenosyl-L-methionine + 0.286451 L-Arginine + 0.233442 L-Asparagine + 0.233442 L-Aspartate + 52.4155 ATP + 0.00504062 Calcium + 0.00504062 Chloride + 0.000557809 Coenzyme A + 9.68419e-05 Co2+ + 0.129292 CTP + 0.000686609 Cu2+ + 0.0886878 L-Cysteine + 0.0253397 DATP + 0.0261638 DCTP + 0.0261638 DGTP + 0.0253397 DTTP + 0.000215957 Flavin adenine dinucleotide oxidized + 0.00650293 Fe2+ + 0.00756142 Fe3+ + 0.254849 L-Glutamine + 0.254849 L-Glutamate + 0.59329 Glycine + 0.208303 GTP + 47.0666 H2O + 0.0917461 L-Histidine + 0.281354 L-Isoleucine + 0.189029 Potassium + 0.436303 L-Leucine + 0.332324 L-Lysine + 0.148832 L-Methionine + 0.00840103 Magnesium + 0.000215957 5,10-Methylenetetrahydrofolate + 0.000669178 Mn2+ + 9.68419e-05 Menaquinol 8 + 0.00177318 Nicotinamide adenine dinucleotide + 0.000432883 Nicotinamide adenine dinucleotide phosphate + 0.179414 L-Phenylalanine + 0.214074 L-Proline + 0.000215957 Pyridoxal 5'-phosphate + 0.000215957 Riboflavin + 0.208977 L-Serine + 0.004201 Sulfate + 0.000215957 5,6,7,8-Tetrahydrofolate + 0.000215957 Thiamine diphosphate + 0.245675 L-Threonine + 0.0550478 L-Tryptophan + 0.133541 L-Tyrosine + 0.0968419 Undecaprenyl-diphospho-N-acetylmuramoyl-(N-acetylglucosamine)-L-ala-D-glu-meso-2,6-diaminopimeloyl-D-ala-D-ala + 0.139553 UTP + 0.409798 L-Valine + 0.000330231 Zinc => 52.2462 ADP + 52.2462 H+ + 52.242 Phosphate + 0.749462 Diphosphate